Pathway: C5-Branched dibasic acid metabolism - Bacillus tropicus
KEGG pathway btro00660
Organism: Bacillus tropicus (Prokaryotes > Bacteria > Bacilli > Bacillus)
The steps and any description are KEGG's general ones. This genome's genes are matched to them by orthology.
Only part of this genome's gene assignments is listed here.
Class: Metabolism > Carbohydrate metabolism

Isoleucine biosynthesis, pyruvate => 2-oxobutanoate (module M00535, partly present):
1. Pyruvate => (R)-2-Methylmalate. Reaction R07399.
2. (R)-2-Methylmalate <=> 2-Methylmaleate. (R)-2-Methylmalate <=> 2-Methylmaleate + H2O (R03896, EC 4.2.1.35). Catalysed by 3-isopropylmalate/(R)-2-methylmalate dehydratase large subunit: leuC (FJR70_29265); 3-isopropylmalate/(R)-2-methylmalate dehydratase small subunit: leuD (FJR70_29270).
3. 2-Methylmaleate <=> D-erythro-3-Methylmalate. 2-Methylmaleate + H2O <=> D-erythro-3-Methylmalate (R03898, EC 4.2.1.35). Catalysed by 3-isopropylmalate/(R)-2-methylmalate dehydratase large subunit: leuC; 3-isopropylmalate/(R)-2-methylmalate dehydratase small subunit: leuD.
4. D-erythro-3-Methylmalate <=> 2-Oxobutanoate. 2-Oxobutanoate + CO2 + NADH + H+ <=> D-erythro-3-Methylmalate + NAD+ (R00994, EC 1.1.1.85). Catalysed by 3-isopropylmalate dehydrogenase: leuB (FJR70_29260).

Further reactions:
Pyruvate => (S)-2-Acetolactate. (S)-2-Acetolactate + CO2 <=> 2 Pyruvate (R00226, EC 2.2.1.6). Catalysed by acetolactate synthase I/II/III large subunit: ilvB (FJR70_01695), alsS (FJR70_26690), ilvB (FJR70_29240); acetolactate synthase I/III small subunit: FJR70_01700, ilvN (FJR70_29245).
(S)-2-Acetolactate => (R)-Acetoin. (S)-2-Acetolactate <=> (R)-Acetoin + CO2 (R02948, EC 4.1.1.5). Catalysed by acetolactate decarboxylase: alsD (FJR70_26695).
Itaconate <=> Itaconyl-CoA. ATP + Itaconate + CoA <=> ADP + Orthophosphate + Itaconyl-CoA (R02404, EC 6.2.1.5). Catalysed by succinyl-CoA synthetase alpha subunit: sucD (FJR70_12570); succinyl-CoA synthetase beta subunit: sucC (FJR70_12575).
